(S)-allantoin degradation in Amycolatopsis arida

Class: Nitrogen metabolism. Proteins placed by automatic annotation (unreviewed entries).

Sub-pathway: (S)-ureidoglycolate from allantoate (aminidohydrolase route)
Step 1 of 1: allantoicase (EC 3.5.3.4). Genes: alc (SAMN05421810_101139, A0A1I5KGH4)
  allantoate + H2O = (S)-ureidoglycolate + urea [RHEA:11016]
